RNA processing > pre-mRNA splicing > U2-type-intron-specific major spliceosome > U5 small nuclear ribonucleoprotein particle (snRNP) > protein factor (SNU114/U5-116kDa)
Oryza sativa ssp. japonica, MapMan bin assignment (PLAZA 5.0)

Identifier: 16.2.1.4.2
Parent bin: RNA processing > pre-mRNA splicing > U2-type-intron-specific major spliceosome > U5 small nuclear ribonucleoprotein particle (snRNP)

Genes assigned to this bin (1):
- LOC4341492 (110 kDa U5 small nuclear ribonucleoprotein component CLO)
